# Protein homeostasis > protein quality control > ER Quality Control (ERQC) machinery > BiP chaperone system > nucleotide exchange function co-chaperone activities > molecular co-chaperone *(Sil1)

Organism: Solanum tuberosum
Source: MapMan bin assignment (Mercator4 v7, UniTato)

Genes assigned to this bin (2):
- Soltu.DM.04G005820
- Soltu.DM.11G015300

Identifier: 19.1.1.2.3.2
Parent bin: Protein homeostasis > protein quality control > ER Quality Control (ERQC) machinery > BiP chaperone system > nucleotide exchange function co-chaperone activities
